Iron-sulfur cluster biosynthesis in Moesziomyces antarcticus

Class: Cofactor biosynthesis. Proteins placed by automatic annotation (unreviewed entries).

Other members. Genes: PAN0_015c5052 (A0A081CJI2), PSANT_05567 (A0A5C3FWT9)
